Organism: Carpinus fangiana
Source: MapMan bin assignment (PLAZA 5.0)

Genes assigned to this bin (2):
- Cfa001888
- Cfa011190

MapMan bin: Vesicle trafficking > post-Golgi trafficking > target membrane fusion > membrane fusion complexes > Qb-type SNARE components > GOS-group component
Identifier: 22.3.5.1.2.3
Parent bin: Vesicle trafficking > post-Golgi trafficking > target membrane fusion > membrane fusion complexes > Qb-type SNARE components
